Phospholipid metabolism in Hydrogenivirga caldilitoris

Class: Lipid metabolism. Proteins placed by automatic annotation (unreviewed entries).

Member: acyl phosphate:glycerol-3-phosphate acyltransferase (EC 2.3.1.275). Genes: plsY (BCF55_0588, A0A497XQ88)
  an acyl phosphate + sn-glycerol 3-phosphate = a 1-acyl-sn-glycero-3-phosphate + phosphate [RHEA:34075]
Member: phosphate acyltransferase (EC 2.3.1.274). Genes: plsX (BCF55_0212, A0A497XS39)
  a fatty acyl-[ACP] + phosphate = an acyl phosphate + holo-[ACP] [RHEA:42292]
